Folate biosynthesis - Metapseudomonas otitidis
KEGG pathway poj00790
Organism: Metapseudomonas otitidis (Prokaryotes > Bacteria > other Gammaproteobacteria > Metapseudomonas)
Derived from the reference map by orthology, which does not show that the pathway is active here.
Class: Metabolism > Metabolism of cofactors and vitamins

PreQ1 biosynthesis, GTP => 7-Aminomethyl-7-deazaguanine (module M00988, complete in this genome)
1) GTP => Formamidopyrimidine nucleoside triphosphate. GTP + H2O <=> Formamidopyrimidine nucleoside triphosphate (R00428, EC 3.5.4.16). Catalysed by GTP cyclohydrolase IA: folE2_1 (PtoMrB4_32510), folE1 (PtoMrB4_46830); GTP cyclohydrolase IB: folE2_2 (PtoMrB4_55590).
2) Formamidopyrimidine nucleoside triphosphate => 2,5-Diaminopyrimidine nucleoside triphosphate. Formamidopyrimidine nucleoside triphosphate + H2O <=> 2,5-Diaminopyrimidine nucleoside triphosphate + Formate (R05046, EC 3.5.4.16). Catalysed by GTP cyclohydrolase IA: folE2_1, folE1; GTP cyclohydrolase IB: folE2_2.
3) 2,5-Diaminopyrimidine nucleoside triphosphate <=> 2,5-Diamino-6-(5'-triphosphoryl-3',4'-trihydroxy-2'-oxopentyl)-amino-4-oxopyrimidine (R05048, EC 3.5.4.16). Catalysed by GTP cyclohydrolase IA: folE2_1, folE1; GTP cyclohydrolase IB: folE2_2.
4) 2,5-Diamino-6-(5'-triphosphoryl-3',4'-trihydroxy-2'-oxopentyl)-amino-4-oxopyrimidine => 7,8-Dihydroneopterin 3'-triphosphate. 7,8-Dihydroneopterin 3'-triphosphate + H2O <=> 2,5-Diamino-6-(5'-triphosphoryl-3',4'-trihydroxy-2'-oxopentyl)-amino-4-oxopyrimidine (R04639, EC 3.5.4.16). Catalysed by GTP cyclohydrolase IA: folE2_1, folE1; GTP cyclohydrolase IB: folE2_2.
5) 7,8-Dihydroneopterin 3'-triphosphate => 6-Carboxy-5,6,7,8-tetrahydropterin. 7,8-Dihydroneopterin 3'-triphosphate + H2O <=> 6-Carboxy-5,6,7,8-tetrahydropterin + Acetaldehyde + Triphosphate (R09959, EC 4.1.2.50). Catalysed by 6-pyruvoyltetrahydropterin/6-carboxytetrahydropterin synthase: PtoMrB4_19490.
6) 6-Carboxy-5,6,7,8-tetrahydropterin => 7-Carboxy-7-carbaguanine. 6-Carboxy-5,6,7,8-tetrahydropterin <=> 7-Carboxy-7-carbaguanine + Ammonia (R10002, EC 4.3.99.3). Catalysed by 7-carboxy-7-deazaguanine synthase: queE (PtoMrB4_42470).
7) 7-Carboxy-7-carbaguanine => 7-Cyano-7-carbaguanine. 2 ATP + Ammonia + 7-Carboxy-7-carbaguanine <=> 2 AMP + 2 Diphosphate + 7-Cyano-7-carbaguanine (R09978, EC 6.3.4.20). Catalysed by 7-cyano-7-deazaguanine synthase: queC (PtoMrB4_42460).
8) 7-Cyano-7-carbaguanine => 7-Aminomethyl-7-carbaguanine. 7-Aminomethyl-7-carbaguanine + 2 NADP+ <=> 7-Cyano-7-carbaguanine + 2 NADPH + 2 H+ (R07605, EC 1.7.1.13). Catalysed by 7-cyano-7-deazaguanine reductase: queF (PtoMrB4_21220).

Molybdenum cofactor biosynthesis, GTP => molybdenum cofactor (module M00880, complete in this genome)
1) GTP => (8S)-3',8-Cyclo-7,8-dihydroguanosine 5'-triphosphate. GTP + S-Adenosyl-L-methionine + Reduced acceptor <=> (8S)-3',8-Cyclo-7,8-dihydroguanosine 5'-triphosphate + 5'-Deoxyadenosine + L-Methionine + Acceptor (R09394, EC 4.1.99.22). Catalysed by GTP 3',8-cyclase: moaA2 (PtoMrB4_35740), moaA (PtoMrB4_40360).
2) (8S)-3',8-Cyclo-7,8-dihydroguanosine 5'-triphosphate => Precursor Z. (8S)-3',8-Cyclo-7,8-dihydroguanosine 5'-triphosphate + H2O <=> Precursor Z + Diphosphate (R11372, EC 4.6.1.17). Catalysed by cyclic pyranopterin monophosphate synthase: moaC (PtoMrB4_46140).
3) Precursor Z => Molybdopterin. Precursor Z + 2 Thiocarboxy-[sulfur-carrier protein] <=> Molybdopterin + 2 Sulfur-carrier protein (R09395, EC 2.8.1.12). Catalysed by molybdopterin synthase catalytic subunit: moaE (PtoMrB4_46120).
4) Molybdopterin => Adenylated molybdopterin. ATP + Molybdopterin <=> Diphosphate + Adenylated molybdopterin (R09726, EC 2.7.7.75). Catalysed by molybdopterin adenylyltransferase: moaB2 (PtoMrB4_17100).
5) Adenylated molybdopterin => Molybdoenzyme molybdenum cofactor. Adenylated molybdopterin + Molybdate <=> Molybdoenzyme molybdenum cofactor + AMP + H2O (R09735, EC 2.10.1.1). Catalysed by molybdopterin molybdotransferase: PtoMrB4_17110.

Tetrahydrofolate biosynthesis, GTP => THF (module M00126, partly present)
1) GTP => Formamidopyrimidine nucleoside triphosphate. Reaction R00428 (folE2_1, folE1, folE2_2), as in step 1 of module M00988.
2) Formamidopyrimidine nucleoside triphosphate => 2,5-Diaminopyrimidine nucleoside triphosphate. Reaction R05046 (folE2_1, folE1, folE2_2), as in step 2 of module M00988.
3) 2,5-Diaminopyrimidine nucleoside triphosphate => 2,5-Diamino-6-(5'-triphosphoryl-3',4'-trihydroxy-2'-oxopentyl)-amino-4-oxopyrimidine. Reaction R05048 (folE2_1, folE1, folE2_2), as in step 3 of module M00988.
4) 2,5-Diamino-6-(5'-triphosphoryl-3',4'-trihydroxy-2'-oxopentyl)-amino-4-oxopyrimidine => 7,8-Dihydroneopterin 3'-triphosphate. Reaction R04639 (folE2_1, folE1, folE2_2), as in step 4 of module M00988.
5) 7,8-Dihydroneopterin 3'-triphosphate => Dihydroneopterin phosphate. Reaction R04638. No gene is listed for this step.
6) Dihydroneopterin phosphate => 7,8-Dihydroneopterin. Reaction R04621. No gene is listed for this step.
7) 7,8-Dihydroneopterin => 6-(Hydroxymethyl)-7,8-dihydropterin. 7,8-Dihydroneopterin <=> Glycolaldehyde + 6-(Hydroxymethyl)-7,8-dihydropterin (R03504, EC 4.1.2.25). Catalysed by 7,8-dihydroneopterin aldolase/epimerase/oxygenase: PtoMrB4_05930.
8) 6-(Hydroxymethyl)-7,8-dihydropterin => 6-Hydroxymethyl-7,8-dihydropterin diphosphate. ATP + 6-(Hydroxymethyl)-7,8-dihydropterin <=> AMP + 6-Hydroxymethyl-7,8-dihydropterin diphosphate (R03503, EC 2.7.6.3). Catalysed by 2-amino-4-hydroxy-6-hydroxymethyldihydropteridine diphosphokinase: PtoMrB4_05940, folK (PtoMrB4_48370).
9) From the product of step 7: 6-(Hydroxymethyl)-7,8-dihydropterin => Dihydropteroate. 6-(Hydroxymethyl)-7,8-dihydropterin + 4-Aminobenzoate <=> Dihydropteroate + H2O (R03066, EC 2.5.1.15). Catalysed by dihydropteroate synthase: folP (PtoMrB4_48650).
10) From the product of step 8: 6-Hydroxymethyl-7,8-dihydropterin diphosphate => Dihydropteroate. 6-Hydroxymethyl-7,8-dihydropterin diphosphate + 4-Aminobenzoate <=> Diphosphate + Dihydropteroate (R03067, EC 2.5.1.15). Catalysed by dihydropteroate synthase: folP.
11) Dihydropteroate => Dihydrofolate. ATP + Dihydropteroate + L-Glutamate <=> ADP + Orthophosphate + Dihydrofolate (R02237, EC 6.3.2.12, 6.3.2.17). Catalysed by dihydrofolate synthase / folylpolyglutamate synthase: folC (PtoMrB4_38160).
12) Dihydrofolate <=> Tetrahydrofolate. Tetrahydrofolate + NAD+ <=> Dihydrofolate + NADH + H+ (R00936, EC 1.5.1.3). Catalysed by dihydrofolate reductase: folA (PtoMrB4_03330); dihydromonapterin reductase / dihydrofolate reductase: folM (PtoMrB4_46820). Alternatively: Tetrahydrofolate + NADP+ <=> Dihydrofolate + NADPH + H+ (R00939, EC 1.5.1.3). Catalysed by dihydrofolate reductase: folA; dihydromonapterin reductase / dihydrofolate reductase: folM.

Further reactions
GTP => 2,5-Diamino-6-(5-phospho-D-ribosylamino)pyrimidin-4(3H)-one. GTP + 4 H2O <=> Formate + 2,5-Diamino-6-(5-phospho-D-ribosylamino)pyrimidin-4(3H)-one + 2 Orthophosphate (R00425, EC 3.5.4.25). Catalysed by GTP cyclohydrolase II: ribA (PtoMrB4_08460); 3,4-dihydroxy 2-butanone 4-phosphate synthase / GTP cyclohydrolase II: ribBA-1 (PtoMrB4_08390), ribB (PtoMrB4_20540).
7,8-Dihydroneopterin 3'-triphosphate => 6-Pyruvoyltetrahydropterin. 7,8-Dihydroneopterin 3'-triphosphate <=> 6-Pyruvoyltetrahydropterin + Triphosphate (R04286, EC 4.2.3.12). Catalysed by 6-pyruvoyltetrahydropterin/6-carboxytetrahydropterin synthase: PtoMrB4_19490.
7,8-Dihydroneopterin 3'-triphosphate <=> 7,8-Dihydromonapterin 3'-triphosphate (R11082, EC 5.1.99.7). Catalysed by D-erythro-7,8-dihydroneopterin triphosphate epimerase: folX (PtoMrB4_46840).
7,8-Dihydroneopterin => 7,8-Dihydroxanthopterin. 7,8-Dihydroneopterin + Oxygen <=> 7,8-Dihydroxanthopterin + Formate + Glycolaldehyde (R11037, EC 1.13.11.81). Catalysed by 7,8-dihydroneopterin aldolase/epimerase/oxygenase: PtoMrB4_05930.
7,8-Dihydroneopterin <=> 7,8-Dihydromonapterin (R11073, EC 5.1.99.8). Catalysed by 7,8-dihydroneopterin aldolase/epimerase/oxygenase: PtoMrB4_05930.
7,8-Dihydromonapterin => 5,6,7,8-Tetrahydromonapterin. 5,6,7,8-Tetrahydromonapterin + NADP+ <=> 7,8-Dihydromonapterin + NADPH + H+ (R11019, EC 1.5.1.50). Catalysed by dihydromonapterin reductase / dihydrofolate reductase: folM.
Dihydrofolate <=> Folate. Dihydrofolate + NAD+ <=> Folate + NADH + H+ (R02235, EC 1.5.1.3). Catalysed by dihydrofolate reductase: folA.
Folate => Tetrahydrofolate. Tetrahydrofolate + 2 NAD+ <=> Folate + 2 NADH + 2 H+ (R00937, EC 1.5.1.3). Catalysed by dihydrofolate reductase: folA.
Tetrahydrofolate <=> THF-L-glutamate. ATP + Tetrahydrofolate + L-Glutamate <=> ADP + Orthophosphate + THF-L-glutamate (R00942, EC 6.3.2.17). Catalysed by dihydrofolate synthase / folylpolyglutamate synthase: folC.
Folate => Tetrahydrofolate. Tetrahydrofolate + 2 NADP+ <=> Folate + 2 NADPH + 2 H+ (R00940, EC 1.5.1.3). Catalysed by dihydrofolate reductase: folA.
Dihydrofolate <=> Folate. Dihydrofolate + NADP+ <=> Folate + NADPH + H+ (R02236, EC 1.5.1.3). Catalysed by dihydrofolate reductase: folA.
Tetrahydrobiopterin => 4a-Hydroxytetrahydrobiopterin. L-Phenylalanine + Tetrahydrobiopterin + Oxygen <=> L-Tyrosine + 4a-Hydroxytetrahydrobiopterin (R07211, EC 1.14.16.1). Catalysed by phenylalanine-4-hydroxylase: phhA (PtoMrB4_41850).
4a-Hydroxytetrahydrobiopterin => Dihydrobiopterin. 4a-Hydroxytetrahydrobiopterin <=> Dihydrobiopterin + H2O (R04734, EC 4.2.1.96). Catalysed by 4a-hydroxytetrahydrobiopterin dehydratase: phhB (PtoMrB4_41860).
7,8-Dihydrobiopterin => Tetrahydrobiopterin. Tetrahydrobiopterin + NADP+ <=> 7,8-Dihydrobiopterin + NADPH + H+ (R11765, EC 1.5.1.3). Catalysed by dihydrofolate reductase: folA.
Molybdoenzyme molybdenum cofactor => Guanylyl molybdenum cofactor. Molybdoenzyme molybdenum cofactor + GTP <=> Guanylyl molybdenum cofactor + Diphosphate (R11581, EC 2.7.7.77). Catalysed by molybdenum cofactor guanylyltransferase: mobA (PtoMrB4_17090).
Molybdoenzyme molybdenum cofactor => Cytidylyl molybdenum cofactor. Molybdoenzyme molybdenum cofactor + CTP <=> Cytidylyl molybdenum cofactor + Diphosphate (R11582, EC 2.7.7.76). Catalysed by molybdenum cofactor cytidylyltransferase: PtoMrB4_10110.
Chorismate => 4-Amino-4-deoxychorismate. Chorismate + L-Glutamine <=> 4-Amino-4-deoxychorismate + L-Glutamate (R01716, EC 2.6.1.85). Catalysed by para-aminobenzoate synthetase component I: PtoMrB4_18520.
4-Amino-4-deoxychorismate => 4-Aminobenzoate. 4-Amino-4-deoxychorismate <=> 4-Aminobenzoate + Pyruvate (R05553, EC 4.1.3.38). Catalysed by 4-amino-4-deoxychorismate lyase: pabC (PtoMrB4_40440).
THF-polyglutamate <=> THF-polyglutamate. ATP + THF-polyglutamate(n) + L-Glutamate <=> ADP + Orthophosphate + THF-polyglutamate(n+1) (R04241, EC 6.3.2.17). Catalysed by dihydrofolate synthase / folylpolyglutamate synthase: folC.

Modules complete in this genome
Molybdenum cofactor biosynthesis, GTP => molybdenum cofactor (M00880)
PreQ1 biosynthesis, GTP => 7-Aminomethyl-7-deazaguanine (M00988)
